A KEGG organism pathway
Organism: Brevibacillus laterosporus (Prokaryotes > Bacteria > Bacilli > Brevibacillus)
Derived from the reference map by orthology, which does not show that the pathway is active here.

Reaction sequence 1:
1) L-Methionine => S-Adenosyl-L-methionine. Orthophosphate + Diphosphate + S-Adenosyl-L-methionine <=> ATP + L-Methionine + H2O (R00177, EC 2.5.1.6). Catalysed by S-adenosylmethionine synthetase: BRLA_c043890.
2) S-Adenosyl-L-methionine => S-Adenosylmethioninamine. S-Adenosyl-L-methionine + H+ <=> S-Adenosylmethioninamine + CO2 (R00178, EC 4.1.1.50). Catalysed by S-adenosylmethionine decarboxylase: BRLA_c035410.
3) S-Adenosylmethioninamine => 5'-Methylthioadenosine. S-Adenosylmethioninamine + Putrescine <=> 5'-Methylthioadenosine + Spermidine (R01920, EC 2.5.1.16). Catalysed by spermidine synthase: BRLA_c044800.
4) 5'-Methylthioadenosine => 5-Methylthio-D-ribose. 5'-Methylthioadenosine + H2O <=> Adenine + 5-Methylthio-D-ribose (R01401, EC 3.2.2.9). Catalysed by adenosylhomocysteine nucleosidase: BRLA_c039090.
5) 5-Methylthio-D-ribose => S-Methyl-5-thio-D-ribose 1-phosphate. ATP + 5-Methylthio-D-ribose <=> ADP + S-Methyl-5-thio-D-ribose 1-phosphate (R04143, EC 2.7.1.100). Catalysed by 5-methylthioribose kinase: BRLA_c041900.
  Alternative to steps 4-5: 5'-Methylthioadenosine => S-Methyl-5-thio-D-ribose 1-phosphate. 5'-Methylthioadenosine + Orthophosphate <=> Adenine + S-Methyl-5-thio-D-ribose 1-phosphate (R01402, EC 2.4.2.28). Catalysed by purine-nucleoside/S-methyl-5'-thioadenosine phosphorylase / adenosine deaminase: BRLA_c034760.
6) S-Methyl-5-thio-D-ribose 1-phosphate <=> S-Methyl-5-thio-D-ribulose 1-phosphate (R04420, EC 5.3.1.23). Catalysed by methylthioribose-1-phosphate isomerase: BRLA_c026040.
7) S-Methyl-5-thio-D-ribulose 1-phosphate => 2,3-Diketo-5-methylthiopentyl-1-phosphate. S-Methyl-5-thio-D-ribulose 1-phosphate <=> 2,3-Diketo-5-methylthiopentyl-1-phosphate + H2O (R07392, EC 4.2.1.109). Catalysed by methylthioribulose-1-phosphate dehydratase: BRLA_c041940.
8) 2,3-Diketo-5-methylthiopentyl-1-phosphate <=> 2-Hydroxy-3-keto-5-methylthiopentenyl-1-phosphate (R07393, EC 5.3.2.5). Catalysed by 2,3-diketo-5-methylthiopentyl-1-phosphate enolase: BRLA_c041920.
9) 2-Hydroxy-3-keto-5-methylthiopentenyl-1-phosphate => 1,2-Dihydroxy-5-(methylthio)pent-1-en-3-one. 2-Hydroxy-3-keto-5-methylthiopentenyl-1-phosphate + H2O <=> 1,2-Dihydroxy-5-(methylthio)pent-1-en-3-one + Orthophosphate (R07394, EC 3.1.3.87). Catalysed by 2-hydroxy-3-keto-5-methylthiopentenyl-1-phosphate phosphatase: BRLA_c041930.
10) 1,2-Dihydroxy-5-(methylthio)pent-1-en-3-one => 4-Methylthio-2-oxobutanoic acid. 1,2-Dihydroxy-5-(methylthio)pent-1-en-3-one + Oxygen <=> 4-Methylthio-2-oxobutanoic acid + Formate (R07364, EC 1.13.11.54). Catalysed by 1,2-dihydroxy-3-keto-5-methylthiopentene dioxygenase: BRLA_c041950.
11) 4-Methylthio-2-oxobutanoic acid <=> L-Methionine. L-Glutamine + 4-Methylthio-2-oxobutanoic acid <=> 2-Oxoglutaramate + L-Methionine (R12507, EC 2.6.1.117). Catalysed by L-glutamine---4-(methylsulfanyl)-2-oxobutanoate aminotransferase: BRLA_c039280.

Reaction sequence 2 (genes listed for only part of it):
1) L-Aspartate => 4-Phospho-L-aspartate. ATP + L-Aspartate <=> ADP + 4-Phospho-L-aspartate (R00480, EC 2.7.2.4). Catalysed by aspartate kinase: BRLA_c011680, BRLA_c032410, BRLA_c045030.
2) 4-Phospho-L-aspartate => L-Aspartate 4-semialdehyde. L-Aspartate 4-semialdehyde + Orthophosphate + NADP+ <=> 4-Phospho-L-aspartate + NADPH + H+ (R02291, EC 1.2.1.11). Catalysed by aspartate-semialdehyde dehydrogenase: BRLA_c032420.
3) L-Aspartate 4-semialdehyde <=> L-Homoserine. L-Homoserine + NAD+ <=> L-Aspartate 4-semialdehyde + NADH + H+ (R01773, EC 1.1.1.3). Catalysed by homoserine dehydrogenase: BRLA_c012620. Alternatively: L-Homoserine + NADP+ <=> L-Aspartate 4-semialdehyde + NADPH + H+ (R01775, EC 1.1.1.3). Catalysed by homoserine dehydrogenase: BRLA_c012620.
4) L-Homoserine <=> O-Succinyl-L-homoserine. Succinyl-CoA + L-Homoserine <=> CoA + O-Succinyl-L-homoserine (R01777, EC 2.3.1.46). Catalysed by homoserine O-acetyltransferase/O-succinyltransferase: BRLA_c011700.
5) O-Succinyl-L-homoserine => L-Cystathionine. O-Succinyl-L-homoserine + L-Cysteine <=> L-Cystathionine + Succinate (R03260, EC 2.5.1.48). Catalysed by cystathionine gamma-synthase: BRLA_c010870.
6) From the product of step 3: L-Homoserine => O-Phospho-L-homoserine. ATP + L-Homoserine <=> ADP + O-Phospho-L-homoserine (R01771, EC 2.7.1.39). Catalysed by homoserine kinase: BRLA_c012640.
7) O-Phospho-L-homoserine => L-Cystathionine. Reaction R13363. No gene is listed for this step.
8) L-Cystathionine => L-Homocysteine. L-Cystathionine + H2O <=> L-Homocysteine + Ammonia + Pyruvate (R01286, EC 4.4.1.13). Catalysed by cysteine-S-conjugate beta-lyase: metC (BRLA_c010880).
9) L-Homocysteine => L-Methionine. 5-Methyltetrahydrofolate + L-Homocysteine <=> Tetrahydrofolate + L-Methionine (R00946, EC 2.1.1.13). Catalysed by 5-methyltetrahydrofolate--homocysteine methyltransferase: BRLA_c015020; methionine synthase / methylenetetrahydrofolate reductase (NADH): yitJ (BRLA_c015030). Alternatively: 5-Methyltetrahydropteroyltri-L-glutamate + L-Homocysteine <=> Tetrahydropteroyltri-L-glutamate + L-Methionine (R04405, EC 2.1.1.14). Catalysed by 5-methyltetrahydropteroyltriglutamate--homocysteine methyltransferase: BRLA_c023970.

Reaction sequence 3:
1) L-Serine <=> O-Acetyl-L-serine. L-Serine + Acetyl-CoA <=> O-Acetyl-L-serine + CoA (R00586, EC 2.3.1.30). Catalysed by serine O-acetyltransferase: BRLA_c001550.
2) O-Acetyl-L-serine + Hydrogen sulfide => L-Cysteine. O-Acetyl-L-serine + Hydrogen sulfide <=> L-Cysteine + Acetate (R00897, EC 2.5.1.47). Catalysed by cysteine synthase: BRLA_c001260, BRLA_c014710.

Reaction sequence 4 (genes listed for only part of it):
1) L-Methionine => S-Adenosyl-L-methionine. Reaction R00177 (BRLA_c043890), as in step 1 of reaction sequence 1.
2) S-Adenosyl-L-methionine => S-Adenosyl-L-homocysteine. Reaction R10404. No gene is listed for this step.
3) S-Adenosyl-L-homocysteine => S-Ribosyl-L-homocysteine. S-Adenosyl-L-homocysteine + H2O <=> S-Ribosyl-L-homocysteine + Adenine (R00194, EC 3.2.2.9). Catalysed by adenosylhomocysteine nucleosidase: BRLA_c039090.
4) S-Ribosyl-L-homocysteine => L-Homocysteine. Reaction R01291. No gene is listed for this step.
5) L-Homocysteine => L-Cystathionine. O-Acetyl-L-serine + L-Homocysteine <=> L-Cystathionine + Acetate (R10305, EC 2.5.1.134). Catalysed by cystathionine beta-synthase (O-acetyl-L-serine): BRLA_c040920.
6) L-Cystathionine <=> L-Cysteine. L-Cystathionine + H2O <=> L-Cysteine + Ammonia + 2-Oxobutanoate (R01001, EC 4.4.1.1). Catalysed by cystathionine gamma-lyase / homocysteine desulfhydrase: BRLA_c040910.

Reaction sequence 5 (genes listed for only part of it):
1) L-Methionine => S-Adenosyl-L-methionine. Reaction R00177 (BRLA_c043890), as in step 1 of reaction sequence 1.
2) S-Adenosyl-L-methionine => S-Adenosyl-L-homocysteine. S-Adenosyl-L-methionine + DNA cytosine <=> S-Adenosyl-L-homocysteine + 5-Methylcytosine in DNA (R04858, EC 2.1.1.37). Catalysed by DNA (cytosine-5)-methyltransferase 1: hhaI (BRLA_c031320).
3) S-Adenosyl-L-homocysteine => L-Homocysteine. S-Adenosyl-L-homocysteine + H2O <=> Adenosine + L-Homocysteine (R00192, EC 3.13.2.1). Catalysed by adenosylhomocysteinase: BRLA_c034990.
4) L-Serine + L-Homocysteine => L-Cystathionine. Reaction R01290. No gene is listed for this step.

Further reactions:
  Methanethiol => L-Methionine. O-Acetyl-L-homoserine + Methanethiol <=> L-Methionine + Acetate (R00651, EC 2.5.1.49). Catalysed by O-acetylhomoserine (thiol)-lyase: BRLA_c020190.
  5'-Methylthioadenosine => 5'-S-Methyl-5'-thioinosine. 5'-Methylthioadenosine + H2O <=> 5'-S-Methyl-5'-thioinosine + Ammonia (R09660, EC 3.5.4.31). Catalysed by 5-methylthioadenosine/S-adenosylhomocysteine deaminase: BRLA_c019590.
  1,2-Dihydroxy-5-(methylthio)pent-1-en-3-one => 3-(Methylthio)propanoate. 1,2-Dihydroxy-5-(methylthio)pent-1-en-3-one + Oxygen <=> 3-(Methylthio)propanoate + Formate + CO (R07363, EC 1.13.11.53). Catalysed by 1,2-dihydroxy-3-keto-5-methylthiopentene dioxygenase: BRLA_c041950.
  S-Inosyl-L-homocysteine => S-Adenosyl-L-homocysteine. S-Adenosyl-L-homocysteine + H2O <=> S-Inosyl-L-homocysteine + Ammonia (R00193, EC 3.5.4.28). Catalysed by 5-methylthioadenosine/S-adenosylhomocysteine deaminase: BRLA_c019590.
  L-Homoserine => O-Acetyl-L-homoserine. Acetyl-CoA + L-Homoserine <=> CoA + O-Acetyl-L-homoserine (R01776, EC 2.3.1.31). Catalysed by homoserine O-acetyltransferase/O-succinyltransferase: BRLA_c011700.
  O-Acetyl-L-homoserine => L-Homocysteine. O-Acetyl-L-homoserine + Hydrogen sulfide <=> L-Homocysteine + Acetate (R01287, EC 2.5.1.49). Catalysed by O-acetylhomoserine (thiol)-lyase: BRLA_c020190.
  O-Acetyl-L-homoserine => L-Homocysteine. O-Acetyl-L-homoserine + Thiosulfate + Thioredoxin + H+ <=> L-Homocysteine + Sulfite + Thioredoxin disulfide + Acetate (R02026). Catalysed by cystathionine gamma-synthase: BRLA_c010870; O-acetylhomoserine (thiol)-lyase: BRLA_c020190.
  O-Acetyl-L-homoserine => L-Cystathionine. O-Acetyl-L-homoserine + L-Cysteine <=> L-Cystathionine + Acetate (R03217, EC 2.5.1.48). Catalysed by cystathionine gamma-synthase: BRLA_c010870.
  O-Succinyl-L-homoserine => 2-Oxobutanoate. O-Succinyl-L-homoserine + H2O <=> 2-Oxobutanoate + Succinate + Ammonia (R00999, EC 2.5.1.48). Catalysed by cystathionine gamma-synthase: BRLA_c010870.
  2-Oxobutanoate <=> (S)-2-Aminobutanoate. (S)-2-Aminobutanoate + 2-Oxoglutarate <=> 2-Oxobutanoate + L-Glutamate (R10991, EC 2.6.1.42). Catalysed by branched-chain amino acid aminotransferase: BRLA_c012660.
  2-Oxobutanoate <=> (S)-2-Aminobutanoate. L-Alanine + 2-Oxobutanoate <=> Pyruvate + (S)-2-Aminobutanoate (R10992, EC 2.6.1.44). Catalysed by alanine-glyoxylate transaminase / (R)-3-amino-2-methylpropionate-pyruvate transaminase: BRLA_c010740.
  O-Succinyl-L-homoserine => L-Homocysteine. O-Succinyl-L-homoserine + Hydrogen sulfide <=> L-Homocysteine + Succinate (R01288, EC 2.5.1.48). Catalysed by cystathionine gamma-synthase: BRLA_c010870.
  L-Cysteine <=> Pyruvate. L-Cysteine + H2O <=> Hydrogen sulfide + Pyruvate + Ammonia (R00782, EC 4.4.1.1, 4.4.1.13). Catalysed by cysteine-S-conjugate beta-lyase: metC; cystathionine gamma-lyase / homocysteine desulfhydrase: BRLA_c040910.
  3-Sulfino-L-alanine => 3-Sulfinylpyruvate. 3-Sulfino-L-alanine + 2-Oxoglutarate <=> 3-Sulfinylpyruvate + L-Glutamate (R02619, EC 2.6.1.1). Catalysed by aspartate aminotransferase: BRLA_c019660.
  Mercaptopyruvate => 3-Mercaptolactate. 3-Mercaptolactate + NAD+ <=> Mercaptopyruvate + NADH + H+ (R03104, EC 1.1.1.27). Catalysed by L-lactate dehydrogenase: BRLA_c000190.
  Mercaptopyruvate => Pyruvate. Mercaptopyruvate + Thioredoxin <=> Hydrogen sulfide + Pyruvate + Thioredoxin disulfide (R03105, EC 2.8.1.2). Catalysed by thiosulfate/3-mercaptopyruvate sulfurtransferase: BRLA_c015200.
  L-Cysteine <=> Mercaptopyruvate. L-Cysteine + 2-Oxoglutarate <=> Mercaptopyruvate + Glutamate (R00896, EC 2.6.1.1). Catalysed by aspartate aminotransferase: BRLA_c019660.
  L-Cysteate <=> 3-Sulfopyruvate. L-Cysteate + 2-Oxoglutarate <=> 3-Sulfopyruvate + L-Glutamate (R02433, EC 2.6.1.1). Catalysed by aspartate aminotransferase: BRLA_c019660.
  L-Cysteine <=> D-Cysteine (R00903, EC 5.1.1.10). Catalysed by amino-acid racemase: BRLA_c006900.
  L-Cystine => Thiocysteine. L-Cystine + H2O <=> Pyruvate + Ammonia + Thiocysteine (R02408, EC 4.4.1.1, 4.4.1.13). Catalysed by cysteine-S-conjugate beta-lyase: metC; cystathionine gamma-lyase / homocysteine desulfhydrase: BRLA_c040910.
  L-Serine => Dehydroalanine. L-Serine <=> Dehydroalanine + H2O (R00590, EC 4.3.1.17). Catalysed by L-serine dehydratase: BRLA_c010490, BRLA_c033930, BRLA_c033940.
  3-Phosphonooxypyruvate <=> 3-Phospho-D-glycerate. 3-Phospho-D-glycerate + NAD+ <=> 3-Phosphonooxypyruvate + NADH + H+ (R01513, EC 1.1.1.95). Catalysed by D-3-phosphoglycerate dehydrogenase / 2-oxoglutarate reductase: BRLA_c018540.
  O-Phospho-L-serine => L-Cysteine. O-Phospho-L-serine + Hydrogen sulfide <=> L-Cysteine + Orthophosphate (R07274, EC 2.5.1.47). Catalysed by cysteine synthase: BRLA_c001260, BRLA_c014710.
  L-Methionine S-oxide => L-Methionine. L-Methionine + Thioredoxin disulfide + H2O <=> L-Methionine S-oxide + Thioredoxin (R02025, EC 1.8.4.14). Catalysed by L-methionine (R)-S-oxide reductase: BRLA_c022000.
  (2R)-3-Sulfolactate <=> 3-Sulfopyruvate. (2R)-3-Sulfolactate + NAD+ <=> 3-Sulfopyruvate + NADH + H+ (R07136, EC 1.1.1.37). Catalysed by malate dehydrogenase: BRLA_c009170.

Name of this pathway: Cysteine and methionine metabolism - Brevibacillus laterosporus
KEGG pathway blr00270
Class: Metabolism > Amino acid metabolism

Cysteine and methionine are sulfur-containing amino acids. Cysteine is synthesized from serine through different pathways in different organism groups. In bacteria and plants, cysteine is converted from serine (via acetylserine) by transfer of hydrogen sulfide. In animals, methionine-derived homocysteine is used as sulfur source and its condensation product with serine (cystathionine) is converted to cysteine. Cysteine is metabolized to pyruvate in multiple routes. Methionine is an essential amino acid, which animals cannot synthesize. In bacteria and plants, methionine is synthesized from aspartate. S-Adenosylmethionine (SAM), synthesized from methionine and ATP, is a methyl group donor in many important transfer reactions including DNA methylation for regulation of gene expression. SAM may also be used to regenerate methionine in the methionine salvage pathway.

Modules complete in this genome:
  Cysteine biosynthesis, serine => cysteine (M00021)
  Methionine salvage pathway (M00034)
  Methionine biosynthesis, aspartate => homoserine => methionine (M00017)
